putrescine biosynthesis II

Organism: Oryza sativa japonica Nipponbare
Source: RiceCyc 3.0 (computationally predicted pathway/genome database)

Identifier: PWY-43
Pathway class: Putrescine Biosynthesis
Part of: superpathway of polyamine biosynthesis II
Linked pathways: putrescine -> spermidine biosynthesis
Expected taxonomic range: Viridiplantae; Firmicutes; Proteobacteria
Evidence: computational

Reaction steps:
1. L-arginine => CO2 + agmatine (EC 4.1.1.19; ARGDECARBOX-RXN)
   enzyme: unnamed (annotated "POLYAMINSYN3-PWY"), encoded by LOC_Os08g33620.1 (LOC_OS08G33620.1)
   enzyme: arginine decarboxylase, encoded by LOC_Os06g04070.1 (LOC_OS06G04070.1), LOC_Os04g01690.1 (LOC_OS04G01690.1)
2. H2O + agmatine => ammonia + N-carbamoylputrescine (EC 3.5.3.12; AGMATINE-DEIMINASE-RXN)
   enzyme: agmatine deiminase, encoded by LOC_Os04g39210.1 (LOC_OS04G39210.1)
3. N-carbamoylputrescine + H2O => putrescine + CO2 + ammonia (EC 3.5.1.53; N-CARBAMOYLPUTRESCINE-AMIDASE-RXN)
   enzyme: N-carbamoylputrescine amidase, encoded by LOC_Os02g33080.1 (LOC_OS02G33080.1)

Genes (5): LOC_Os08g33620.1, LOC_Os06g04070.1, LOC_Os04g01690.1, LOC_Os04g39210.1, LOC_Os02g33080.1
